Fatty acid biosynthesis in Streptomyces azureus

Class: Lipid metabolism. Proteins placed by automatic annotation (unreviewed entries).

Member: beta-ketoacyl-[acyl-carrier-protein] synthase III (EC 2.3.1.180). Genes: fabH (SAZU_4573, A0A0K8PP78), fabH (SAZU_5454, A0A0K8PRW4)
  malonyl-[ACP] + acetyl-CoA + H(+) = 3-oxobutanoyl-[ACP] + CO2 + CoA [RHEA:12080]
Member: 3-oxoacyl-[acyl-carrier-protein] reductase (EC 1.1.1.100). Genes: SAZU_5342 (A0A0K8PSS2)
  a (3R)-hydroxyacyl-[ACP] + NADP(+) = a 3-oxoacyl-[ACP] + NADPH + H(+) [RHEA:17397]
Member: beta-ketoacyl-[acyl-carrier-protein] synthase I (EC 2.3.1.41); beta-ketoacyl-[acyl-carrier-protein] synthase II (EC 2.3.1.179). Genes: SAZU_5452 (A0A0K8PT19)
  a fatty acyl-[ACP] + malonyl-[ACP] + H(+) = a 3-oxoacyl-[ACP] + holo-[ACP] + CO2 [RHEA:22836]
  (9Z)-hexadecenoyl-[ACP] + malonyl-[ACP] + H(+) = 3-oxo-(11Z)-octadecenoyl-[ACP] + holo-[ACP] + CO2 [RHEA:55040]
Other members. Genes: acpP (SAZU_5453, A0A0K8PRQ7)
